Phenylalanine metabolism - Falco peregrinus (peregrine falcon)
KEGG pathway fpg00360
Organism: Falco peregrinus (peregrine falcon) (Eukaryotes > Animals > Birds > Falconiformes)
Projected from a reference pathway through KEGG orthologs, so not all of it need apply to this organism.
Class: Metabolism > Amino acid metabolism

Reactions:
* Phenylpyruvate <=> L-Phenylalanine. L-Phenylalanine + 2-Oxoglutarate <=> Phenylpyruvate + L-Glutamate (R00694, EC 2.6.1.1, 2.6.1.5). Catalysed by tyrosine aminotransferase: TAT (101910928); aspartate aminotransferase, cytoplasmic: GOT1 (101916769); aspartate aminotransferase, mitochondrial: GOT2 (101921431).
* Phenylpyruvate => 2-Hydroxyphenylacetate. Phenylpyruvate + Oxygen <=> 2-Hydroxyphenylacetate + CO2 (R01372, EC 1.13.11.27). Catalysed by 4-hydroxyphenylpyruvate dioxygenase: HPD (101918462).
* Phenylacetaldehyde <=> Phenylacetic acid. Phenylacetaldehyde + NAD+ + H2O <=> Phenylacetic acid + NADH + H+ (R02536, EC 1.2.1.5). Catalysed by aldehyde dehydrogenase (NAD(P)+): ALDH3B1 (101919850), 101920028.
* Phenylacetaldehyde <=> Phenylacetic acid. Phenylacetaldehyde + NADP+ + H2O <=> Phenylacetic acid + NADPH + H+ (R02537, EC 1.2.1.5). Catalysed by aldehyde dehydrogenase (NAD(P)+): ALDH3B1, 101920028.
* Phenylpyruvate <=> 2-Hydroxy-3-phenylpropenoate (R01378, EC 5.3.2.1). Catalysed by phenylpyruvate tautomerase: MIF (101916004).
* L-Phenylalanine => Phenylpyruvate. L-Phenylalanine + H2O + Oxygen <=> Phenylpyruvate + Ammonia + Hydrogen peroxide (R00689, EC 1.4.3.2). Catalysed by L-amino-acid oxidase: IL4I1 (106112282).
* L-Phenylalanine => Phenethylamine. L-Phenylalanine <=> Phenethylamine + CO2 (R00699, EC 4.1.1.28). Catalysed by aromatic-L-amino-acid/L-tryptophan decarboxylase: DDC (101922826).
* Phenethylamine <=> Phenylacetaldehyde. Phenethylamine + Oxygen + H2O <=> Phenylacetaldehyde + Ammonia + Hydrogen peroxide (R02613, EC 1.4.3.21, 1.4.3.4). Catalysed by monoamine oxidase: MAOB (101910636), MAOA (101922822); primary-amine oxidase: AOC3 (101915227), 101917818, 101918169.
* L-Phenylalanine => L-Tyrosine. Tetrahydrobiopterin + L-Phenylalanine + Oxygen <=> Dihydrobiopterin + L-Tyrosine + H2O (R01795, EC 1.14.16.1). Catalysed by phenylalanine-4-hydroxylase: PAH (101922827).
